L-histidine degradation into L-glutamate in Paragemmobacter aquarius

Class: Amino-acid degradation. Proteins placed by automatic annotation (unreviewed entries).

Sub-pathway: N-formimidoyl-L-glutamate from L-histidine
Step 1 of 3: histidine ammonia-lyase (EC 4.3.1.3). Genes: hutH (HYN69_09765, A0A2S0ULQ7)
  L-histidine = trans-urocanate + NH4(+) [RHEA:21232]
Step 2 of 3: urocanate hydratase (EC 4.2.1.49). Genes: hutU (HYN69_09770, A0A2S0ULW8)
  4-imidazolone-5-propanoate = trans-urocanate + H2O [RHEA:13101]
Step 3 of 3: imidazolonepropionase (EC 3.5.2.7). Genes: hutI (HYN69_09760, A0A2S0UR87)
  4-imidazolone-5-propanoate + H2O = N-formimidoyl-L-glutamate [RHEA:23660]
